Synthesis and degradation of ketone bodies in Pyrobaculum oguniense (strain DSM 13380 / JCM 10595 / TE7)
Subsystem of Path2Models BMID000000142021, a genome-scale metabolic model of Pyrobaculum oguniense (strain DSM 13380 / JCM 10595 / TE7). It holds 2 reactions and 10 genes.
The model assigns no subsystems; reactions are grouped by the KEGG pathway of their KEGG reaction, so a group may be only a fragment of its pathway. Arrows are two-way because the pipeline did not curate directions.

1. acetyl-CoA:acetoacetyl-CoA C-acetyltransferase (thioester-hydrolysing, carboxymethyl-forming) (MNXR2982_i), EC 2.3.3.10, 4.1.3.5
   H(+) + CoA + (3S)-3-hydroxy-3-methylglutaryl-CoA(5-) <-> acetoacetyl-CoA(4-) + H2O + acetyl-CoA(4-)  (intracellular)
   Genes: Pogu_1539
   KEGG R01978

2. Acetyl-CoA:acetyl-CoA C-acetyltransferase (MNXR341_i), EC 2.3.1.16, 2.3.1.9
   CoA + acetoacetyl-CoA(4-) <-> 2 acetyl-CoA(4-)  (intracellular)
   Genes: Pogu_1207 or Pogu_1346 or Pogu_1904 or Pogu_1982 or Pogu_1983 or Pogu_1986 or Pogu_2093 or Pogu_2672 or Pogu_2674
   KEGG R00238

Genes: Pogu_1207, Pogu_1346, Pogu_1904, Pogu_1982, Pogu_1983, Pogu_1986, Pogu_2093, Pogu_2672, Pogu_2674, Pogu_1539